A KEGG organism pathway
Organism: Thermus aquaticus (Prokaryotes > Bacteria > Deinococcota > Thermus)
Derived from the reference map by orthology, which does not show that the pathway is active here.

[Reaction sequence 1 (genes listed for only part of it)]
Step 1: Acetyl-CoA <=> Acetoacetyl-CoA. 2 Acetyl-CoA <=> CoA + Acetoacetyl-CoA (R00238, EC 2.3.1.9). Catalysed by acetyl-CoA C-acetyltransferase: TO73_1410.
Step 2: Acetoacetyl-CoA + Acetyl-CoA => (S)-3-Hydroxy-3-methylglutaryl-CoA. Reaction R01978. No gene is listed for this step.
Step 3: (S)-3-Hydroxy-3-methylglutaryl-CoA => Acetoacetate + Acetyl-CoA. (S)-3-Hydroxy-3-methylglutaryl-CoA <=> Acetyl-CoA + Acetoacetate (R01360, EC 4.1.3.4). Catalysed by hydroxymethylglutaryl-CoA lyase: TO73_1817.
Step 4: Acetoacetate <=> (R)-3-Hydroxybutanoate. (R)-3-Hydroxybutanoate + NAD+ <=> Acetoacetate + NADH + H+ (R01361, EC 1.1.1.30). Catalysed by 3-hydroxybutyrate dehydrogenase: TO73_0938.
Step 5: From the product of step 3: Acetoacetate => Acetone. Reaction R01366. No gene is listed for this step.

[Further reactions]
4-Aminobutanoate <=> Succinate semialdehyde. 4-Aminobutanoate + 2-Oxoglutarate <=> Succinate semialdehyde + L-Glutamate (R01648, EC 2.6.1.19). Catalysed by 4-aminobutyrate aminotransferase: TO73_0841.
Succinate <=> Fumarate. Quinone + Succinate <=> Hydroquinone + Fumarate (R02164, EC 1.3.5.1). Catalysed by succinate dehydrogenase flavoprotein subunit: TO73_1536; succinate dehydrogenase iron-sulfur subunit: TO73_1535; succinate dehydrogenase cytochrome b subunit: TO73_1538; succinate dehydrogenase membrane anchor subunit: TO73_1537.
Pyruvate => (S)-2-Acetolactate. (S)-2-Acetolactate + CO2 <=> 2 Pyruvate (R00226, EC 2.2.1.6). Catalysed by acetolactate synthase I/II/III large subunit: TO73_1343; acetolactate synthase I/III small subunit: TO73_1342.
Pyruvate => Acetyl-CoA. 2 Reduced ferredoxin + Acetyl-CoA + CO2 + 2 H+ <=> 2 Oxidized ferredoxin + Pyruvate + CoA (R01196, EC 1.2.7.11). Catalysed by 2-oxoglutarate/2-oxoacid ferredoxin oxidoreductase subunit alpha: TO73_2162; 2-oxoglutarate/2-oxoacid ferredoxin oxidoreductase subunit beta: TO73_2163.
Crotonoyl-CoA <=> (S)-3-Hydroxybutanoyl-CoA. (S)-3-Hydroxybutanoyl-CoA <=> Crotonoyl-CoA + H2O (R03026, EC 4.2.1.150). Catalysed by short-chain-enoyl-CoA hydratase: TO73_0635.
(S)-3-Hydroxybutanoyl-CoA <=> Acetoacetyl-CoA. (S)-3-Hydroxybutanoyl-CoA + NAD+ <=> Acetoacetyl-CoA + NADH + H+ (R01975, EC 1.1.1.35). Catalysed by 3-hydroxyacyl-CoA dehydrogenase: TO73_1062.
(S)-3-Hydroxybutanoyl-CoA <=> Acetoacetyl-CoA. (S)-3-Hydroxybutanoyl-CoA + NADP+ <=> Acetoacetyl-CoA + NADPH + H+ (R01976, EC 1.1.1.157). Catalysed by 3-hydroxybutyryl-CoA dehydrogenase: TO73_1370.
(R)-3-Hydroxybutanoyl-CoA <=> Crotonoyl-CoA. (R)-3-Hydroxybutanoyl-CoA <=> Crotonoyl-CoA + H2O (R03027, EC 4.2.1.55). Catalysed by 3-hydroxybutyryl-CoA dehydratase: TO73_0932.
4-Hydroxybutanoic acid <=> 4-Hydroxybutyryl-CoA. 4-Hydroxybutanoic acid + Acetyl-CoA <=> 4-Hydroxybutyryl-CoA + Acetate (R05336, EC 2.8.3.-). Catalysed by 4-hydroxybutyrate CoA-transferase: TO73_2061.

The pathway described above: Butanoate metabolism - Thermus aquaticus
KEGG pathway taq00650
Class: Metabolism > Carbohydrate metabolism
